# Ribosome biogenesis in eukaryotes - Eleftheria terrae
KEGG pathway etb03008
Organism: Eleftheria terrae (Prokaryotes > Bacteria > Betaproteobacteria > Eleftheria)
Projected from a reference pathway through KEGG orthologs, so not all of it need apply to this organism.
Class: Genetic Information Processing > Translation

Ribosomes are the cellular factories responsible for making proteins. In eukaryotes, ribosome biogenesis involves the production and correct assembly of four rRNAs and about 80 ribosomal proteins. It requires hundreds of factors not present in the mature particle. In the absence of these proteins, ribosome biogenesis is stalled and cell growth is terminated even under optimal growth conditions. The primary pre-rRNA transcript is assembled into the 90S pre-ribosome, which contains both 40S and 60S assembly factors. Within this complex, the pre-rRNA is cleaved. pre-60S ribosomes are subjected to several sequential processing steps in the nucleoplasm involving numerous assembly intermediates before it is exported to the cytoplasm and matured into the 60S ribosomal subunit. The pre-40S ribosome is matured to the small ribosomal subunit in the cytoplasm by cleavage.

Genes
  rnc (N7L95_09470): ribonuclease III [K03685; EC 3.1.26.3]
  orn (N7L95_07110): oligoribonuclease [K13288; EC 3.1.-.-]
